Organism: Danio rerio

Receptors in cell-cell communication lists:
[this ligand]: listed by ConnectomeDB2025; inferred from the human pair; PMID 30956130, 9801370

Ligand: opcml